Pathway: Xylene degradation - Dyella jiangningensis
KEGG pathway dji00622
Organism: Dyella jiangningensis (Prokaryotes > Bacteria > other Gammaproteobacteria > Dyella)
Derived from the reference map by orthology, which does not show that the pathway is active here.
Class: Metabolism > Xenobiotics biodegradation and metabolism

Reactions
* 2-Hydroxy-5-methyl-cis,cis-muconic semialdehyde => 2-Hydroxy-5-methyl-cis,cis-muconate. 2-Hydroxy-5-methyl-cis,cis-muconic semialdehyde + NAD+ + H2O <=> 2-Hydroxy-5-methyl-cis,cis-muconate + NADH + H+ (R05353, EC 1.2.1.85). Catalysed by aminomuconate-semialdehyde/2-hydroxymuconate-6-semialdehyde dehydrogenase: CH75_03340.
* 2-Hydroxy-5-methyl-cis,cis-muconate <=> 2-Oxo-5-methyl-cis-muconate (R05389, EC 5.3.2.6). Catalysed by 4-oxalocrotonate tautomerase: CH75_12965.
